Murein Recycling in Chryseobacterium arachidis DSM 27619
Subsystem of EMBL GEMs Chryseobacterium arachidis DSM 27619, a genome-scale metabolic model of Chryseobacterium arachidis DSM 27619. It holds 17 reactions and 11 genes.
The model file names no subsystems; reactions are grouped by the subsystem or pathway that their identifiers have in BiGG, VMH, KEGG or MetaCyc, so a group may be only a fragment of its pathway.

1. L-alanyl-gamma-glutamate epimerase, EC 5.1.1.20
   L-alanine-D-glutamate ⇌ L-alanine-L-glutamate  (cytosol)
   Genes: WP_072954116.1

2. L-alanyl-gamma-L-glutamate peptidase, EC 3.4.13.18
   L-alanine-L-glutamate + H2O → L-Alanine + L-Glutamate  (cytosol)
   Genes: WP_072952616.1

3. Murein D,D-endopeptidase (murein5px4p) (periplasm)
   H2O + Two disacharide linked murein units, pentapeptide crosslinked tetrapeptide (A2pm->D-ala) (middle of chain) → Two linked disacharide pentapeptide and tetrapeptide murein units (uncrosslinked, middle of chain)  (periplasm)
   Genes: WP_072956379.1

4. Murein D,D-endopeptidase (murein4px4px4p) (periplasm)
   H2O + Three disacharide linked murein units (tetrapeptide crosslinked tetrapeptide (A2pm->D-ala) & tetrapeptide corsslinked tetrapeptide (A2pm->D-ala)) (middle of chain) → Three disacharide linked murein units (tetrapeptide crosslinked tetrapeptide (A2pm->D-ala), one uncrosslinked tetrapaptide) (middle of chain)  (periplasm)
   Genes: WP_072956379.1

5. Murein lytic transglycosylase (murein4px4p4p) (periplasm)
   Three disacharide linked murein units (tetrapeptide crosslinked tetrapeptide (A2pm->D-ala), one uncrosslinked tetrapaptide) (middle of chain) → N-Acetyl-D-glucosamine(anhydrous)N-Acetylmuramyl-tetrapeptide + Two disacharide linked murein units, tetrapeptide corsslinked tetrapeptide (A2pm->D-ala) (middle of chain)  (periplasm)

6. N-Acetyl-D-glucosamine(anhydrous)N-Acetylmuramyl-tetrapeptide amidase (periplasm)
   N-Acetyl-D-glucosamine(anhydrous)N-Acetylmuramyl-tetrapeptide + H2O → L-alanine-D-glutamate-meso-2,6-diaminoheptanedioate-D-alanine + N-Acetyl-D-glucosamine(anhydrous)N-Acetylmuramic acid  (periplasm)
   Genes: WP_072954260.1

7. Tetrapeptide (LalaDgluMdapDala) transport via ABC system (periplasm)
   ATP [cytosol] + H2O [cytosol] + L-alanine-D-glutamate-meso-2,6-diaminoheptanedioate-D-alanine [periplasm] → L-alanine-D-glutamate-meso-2,6-diaminoheptanedioate-D-alanine [cytosol] + ADP [cytosol] + H+ [cytosol] + Phosphate [cytosol]

8. Tetrapeptide L,D-carboxypeptidase
   L-alanine-D-glutamate-meso-2,6-diaminoheptanedioate-D-alanine + H2O → L-alanine-D-glutamate-meso-2,6-diaminoheptanedioate + D-Alanine  (cytosol)
   Genes: WP_072962928.1

9. UDP-N-acetylmuramate:L-alanyl-gamma-D-glutamyl-meso-diaminopimelate ligase
   L-alanine-D-glutamate-meso-2,6-diaminoheptanedioate + ATP + UDP-N-acetylmuramate → ADP + H+ + Phosphate + UDP-N-acetylmuramoyl-L-alanyl-D-gamma-glutamyl-meso-2,6-diaminopimelate  (cytosol)
   Genes: WP_072952660.1

10. UDP-N-acetylmuramate:L-alanyl-gamma-D-glutamyl-meso-diaminopimelate-D-alanine ligase
   L-alanine-D-glutamate-meso-2,6-diaminoheptanedioate-D-alanine + ATP + UDP-N-acetylmuramate → ADP + H+ + Phosphate + UDP-N-acetylmuramoyl-L-alanyl-D-gamma-glutamyl-meso-2,6-diaminopimelate-D-alanine  (cytosol)
   Genes: WP_072952660.1

11. UDP-N-acetylmuramoyl-L-alanyl-D-gamma-glutamyl-meso-2,6-diaminopimelate-D-alanine L,D-carboxypeptidase
   H2O + UDP-N-acetylmuramoyl-L-alanyl-D-gamma-glutamyl-meso-2,6-diaminopimelate-D-alanine → D-Alanine + UDP-N-acetylmuramoyl-L-alanyl-D-gamma-glutamyl-meso-2,6-diaminopimelate  (cytosol)
   Genes: WP_072962928.1

12. Murein D,D-endopeptidase (murein4px4p) (periplasm)
   H2O + Two disacharide linked murein units, tetrapeptide corsslinked tetrapeptide (A2pm->D-ala) (middle of chain) → Two linked disacharide tetrapeptide murein units (uncrosslinked, middle of chain)  (periplasm)
   Genes: WP_072956379.1

13. Murein lytic transglycosylase (murein4p4p) (periplasm)
   Two linked disacharide tetrapeptide murein units (uncrosslinked, middle of chain) → 2 N-Acetyl-D-glucosamine(anhydrous)N-Acetylmuramyl-tetrapeptide  (periplasm)

14. Murein L,D-endopeptidase (murein5px3p) (periplasm)
   H2O + Two disacharide linked murein units, pentapeptide corsslinked tripeptide (A2pm->A2pm) (middle of chain) → Two linked disacharide pentapeptide and tripeptide murein units (uncrosslinked, middle of chain)  (periplasm)
   Genes: WP_072952625.1 or WP_072954749.1 or WP_072958115.1 or WP_072958442.1 or WP_083531672.1

15. Murein lytic transglycosylase (murein4p3p) (periplasm)
   Two linked disacharide tetrapeptide and tripeptide murein units (uncrosslinked, middle of chain) → N-Acetyl-D-glucosamine(anhydrous)N-Acetylmuramyl-tripeptide + N-Acetyl-D-glucosamine(anhydrous)N-Acetylmuramyl-tetrapeptide  (periplasm)

16. N-Acetyl-D-glucosamine(anhydrous)N-Acetylmuramyl-tripeptide amidase (periplasm)
   N-Acetyl-D-glucosamine(anhydrous)N-Acetylmuramyl-tripeptide + H2O → L-alanine-D-glutamate-meso-2,6-diaminoheptanedioate + N-Acetyl-D-glucosamine(anhydrous)N-Acetylmuramic acid  (periplasm)
   Genes: WP_072954260.1

17. Tripeptide (LalaDgluMdap) transport via ABC system (periplasm)
   ATP [cytosol] + H2O [cytosol] + L-alanine-D-glutamate-meso-2,6-diaminoheptanedioate [periplasm] → L-alanine-D-glutamate-meso-2,6-diaminoheptanedioate [cytosol] + ADP [cytosol] + H+ [cytosol] + Phosphate [cytosol]